ecMitoYeast (mitoYeast-GEM): N-Glycan biosynthesis
Organism: Saccharomyces cerevisiae S288C
3 reactions and 3 genes.

reaction | equation | compartment | EC | gene rule | PMID
beta-1,4 mannosyltransferase (No1) | GDP-alpha-D-mannose + N,N'-diacetylchitobiosyldiphosphodolichol + 3.9179e-06 holo_prot_P16661 → beta-D-mannosyldiacetylchitobiosyldiphosphodolichol + GDP | cytoplasm | - | ALG1 | -
dolichol kinase (No1) | CTP + dolichol + 1.3889e-05 holo_prot_P20048 → CDP + dolichyl phosphate + H+ | cytoplasm | - | SEC59 | -
dolichyl-phosphate D-mannosyltransferase (No1) | dolichyl phosphate [cytoplasm] + GDP-alpha-D-mannose [cytoplasm] + 3.9179e-06 holo_prot_P14020 [cytoplasm] → dolichyl D-mannosyl phosphate [endoplasmic reticulum] + GDP [cytoplasm] | several | - | DPM1 | -

Genes: ALG1, SEC59, DPM1